Pathway: Purine metabolism - Aliarcobacter cibarius
KEGG pathway acib00230
Organism: Aliarcobacter cibarius (Prokaryotes > Bacteria > Campylobacterota > Aliarcobacter)
The steps and any description are KEGG's general ones. This genome's genes are matched to them by orthology.
Class: Metabolism > Nucleotide metabolism

Guanine ribonucleotide biosynthesis, IMP => GDP,GTP (module M00050, complete in this genome)
1. IMP => Xanthosine 5'-phosphate. IMP + NAD+ + H2O <=> Xanthosine 5'-phosphate + NADH + H+ (R01130, EC 1.1.1.205). Catalysed by IMP dehydrogenase: guaB (ACBT_1114).
2. Xanthosine 5'-phosphate => GMP. ATP + Xanthosine 5'-phosphate + Ammonia <=> AMP + Diphosphate + GMP (R01230, EC 6.3.5.2). Catalysed by GMP synthase (glutamine-hydrolysing): guaA (ACBT_1026). Alternatively: ATP + Xanthosine 5'-phosphate + L-Glutamine + H2O <=> AMP + Diphosphate + GMP + L-Glutamate (R01231, EC 6.3.5.2). Catalysed by GMP synthase (glutamine-hydrolysing): guaA.
3. GMP <=> GDP. ATP + GMP <=> ADP + GDP (R00332, EC 2.7.4.8). Catalysed by guanylate kinase: gmk (ACBT_0867).
4. GDP <=> GTP. ATP + GDP <=> ADP + GTP (R00330, EC 2.7.4.6). Catalysed by nucleoside-diphosphate kinase: ndk (ACBT_1930).

Adenine ribonucleotide biosynthesis, IMP => ADP,ATP (module M00049, complete in this genome)
1. IMP => N6-(1,2-Dicarboxyethyl)-AMP. GTP + IMP + L-Aspartate <=> GDP + Orthophosphate + N6-(1,2-Dicarboxyethyl)-AMP (R01135, EC 6.3.4.4). Catalysed by adenylosuccinate synthase: purA (ACBT_2122).
2. N6-(1,2-Dicarboxyethyl)-AMP => AMP. N6-(1,2-Dicarboxyethyl)-AMP <=> Fumarate + AMP (R01083, EC 4.3.2.2). Catalysed by adenylosuccinate lyase: purB (ACBT_2295).
3. AMP <=> ADP. ATP + AMP <=> 2 ADP (R00127, EC 2.7.4.3). Catalysed by adenylate kinase: adk (ACBT_1582), adkII (ACBT_1584).
4. ADP <=> ATP. ATP + NDP <=> ADP + Nucleoside triphosphate (R00331, EC 2.7.4.6). Catalysed by nucleoside-diphosphate kinase: ndk.

Deoxyribonucleotide biosynthesis, ADP/GDP/CDP/UDP => dATP/dGTP/dCTP/dUTP (module M00053, complete in this genome)
1. ADP => dADP. dADP + Thioredoxin disulfide + H2O <=> Thioredoxin + ADP (R02017, EC 1.17.4.1). Catalysed by ribonucleoside-diphosphate reductase alpha chain: nrdA (ACBT_2294); ribonucleoside-diphosphate reductase beta chain: nrdB (ACBT_2293).
2. dADP <=> dATP. ATP + dADP <=> ADP + dATP (R01137, EC 2.7.4.6). Catalysed by nucleoside-diphosphate kinase: ndk.
3. New starting compound: GDP => dGDP. dGDP + Thioredoxin disulfide + H2O <=> GDP + Thioredoxin (R02019, EC 1.17.4.1). Catalysed by ribonucleoside-diphosphate reductase alpha chain: nrdA; ribonucleoside-diphosphate reductase beta chain: nrdB.
4. dGDP <=> dGTP. ATP + dGDP <=> ADP + dGTP (R01857, EC 2.7.4.6). Catalysed by nucleoside-diphosphate kinase: ndk.
5. New starting compound: CDP => dCDP. dCDP + Thioredoxin disulfide + H2O <=> Thioredoxin + CDP (R02024, EC 1.17.4.1). Catalysed by ribonucleoside-diphosphate reductase alpha chain: nrdA; ribonucleoside-diphosphate reductase beta chain: nrdB.
6. dCDP => dCTP. ATP + dCDP <=> ADP + dCTP (R02326, EC 2.7.4.6). Catalysed by nucleoside-diphosphate kinase: ndk.
7. New starting compound: UDP => dUDP. dUDP + Thioredoxin disulfide + H2O <=> Thioredoxin + UDP (R02018, EC 1.17.4.1). Catalysed by ribonucleoside-diphosphate reductase alpha chain: nrdA; ribonucleoside-diphosphate reductase beta chain: nrdB.
8. dUDP => dUTP. ATP + dUDP <=> ADP + dUTP (R02331, EC 2.7.4.6). Catalysed by nucleoside-diphosphate kinase: ndk.

De novo purine biosynthesis, PRPP + glutamine => IMP (module M00048, partly present)
1. 5-Phospho-alpha-D-ribose 1-diphosphate + L-Glutamine => 5-Phosphoribosylamine. 5-Phosphoribosylamine + Diphosphate + L-Glutamate <=> L-Glutamine + 5-Phospho-alpha-D-ribose 1-diphosphate + H2O (R01072, EC 2.4.2.14). Catalysed by amidophosphoribosyltransferase: purF (ACBT_0459).
2. 5-Phosphoribosylamine => 5'-Phosphoribosylglycinamide. ATP + 5-Phosphoribosylamine + Glycine <=> ADP + Orthophosphate + 5'-Phosphoribosylglycinamide (R04144, EC 6.3.4.13). Catalysed by phosphoribosylamine---glycine ligase: purD (ACBT_1336).
3. 5'-Phosphoribosylglycinamide => 5'-Phosphoribosyl-N-formylglycinamide. 10-Formyltetrahydrofolate + 5'-Phosphoribosylglycinamide <=> Tetrahydrofolate + 5'-Phosphoribosyl-N-formylglycinamide (R04325, EC 2.1.2.2). Catalysed by phosphoribosylglycinamide formyltransferase 1: purN (ACBT_2323).
4. 5'-Phosphoribosyl-N-formylglycinamide => 2-(Formamido)-N1-(5'-phosphoribosyl)acetamidine. ATP + 5'-Phosphoribosyl-N-formylglycinamide + L-Glutamine + H2O <=> ADP + Orthophosphate + 2-(Formamido)-N1-(5'-phosphoribosyl)acetamidine + L-Glutamate (R04463, EC 6.3.5.3). Catalysed by phosphoribosylformylglycinamidine synthase subunit PurS: purS (ACBT_0429); phosphoribosylformylglycinamidine synthase subunit PurQ / glutaminase: purQ (ACBT_0430); phosphoribosylformylglycinamidine synthase subunit PurL: purL (ACBT_1779).
5. 2-(Formamido)-N1-(5'-phosphoribosyl)acetamidine => Aminoimidazole ribotide. ATP + 2-(Formamido)-N1-(5'-phosphoribosyl)acetamidine <=> ADP + Orthophosphate + Aminoimidazole ribotide (R04208, EC 6.3.3.1). Catalysed by phosphoribosylformylglycinamidine cyclo-ligase: purM (ACBT_2239).
6. Aminoimidazole ribotide => 5-Carboxyamino-1-(5-phospho-D-ribosyl)imidazole. Reaction R07404. No gene is listed for this step.
7. 5-Carboxyamino-1-(5-phospho-D-ribosyl)imidazole <=> 1-(5-Phospho-D-ribosyl)-5-amino-4-imidazolecarboxylate (R07405, EC 5.4.99.18). Catalysed by 5-(carboxyamino)imidazole ribonucleotide mutase: purE2 (ACBT_0608).
8. 1-(5-Phospho-D-ribosyl)-5-amino-4-imidazolecarboxylate <=> 1-(5'-Phosphoribosyl)-5-amino-4-(N-succinocarboxamide)-imidazole. ATP + 1-(5-Phospho-D-ribosyl)-5-amino-4-imidazolecarboxylate + L-Aspartate <=> ADP + Orthophosphate + 1-(5'-Phosphoribosyl)-5-amino-4-(N-succinocarboxamide)-imidazole (R04591, EC 6.3.2.6). Catalysed by phosphoribosylaminoimidazole-succinocarboxamide synthase: purC (ACBT_0428).
9. 1-(5'-Phosphoribosyl)-5-amino-4-(N-succinocarboxamide)-imidazole <=> 1-(5'-Phosphoribosyl)-5-amino-4-imidazolecarboxamide. 1-(5'-Phosphoribosyl)-5-amino-4-(N-succinocarboxamide)-imidazole <=> Fumarate + 1-(5'-Phosphoribosyl)-5-amino-4-imidazolecarboxamide (R04559, EC 4.3.2.2). Catalysed by adenylosuccinate lyase: purB.
10. 1-(5'-Phosphoribosyl)-5-amino-4-imidazolecarboxamide => 1-(5'-Phosphoribosyl)-5-formamido-4-imidazolecarboxamide. 10-Formyltetrahydrofolate + 1-(5'-Phosphoribosyl)-5-amino-4-imidazolecarboxamide <=> Tetrahydrofolate + 1-(5'-Phosphoribosyl)-5-formamido-4-imidazolecarboxamide (R04560, EC 2.1.2.3). Catalysed by phosphoribosylaminoimidazolecarboxamide formyltransferase / IMP cyclohydrolase: purH (ACBT_1778).
11. 1-(5'-Phosphoribosyl)-5-formamido-4-imidazolecarboxamide <=> IMP. IMP + H2O <=> 1-(5'-Phosphoribosyl)-5-formamido-4-imidazolecarboxamide (R01127, EC 3.5.4.10). Catalysed by phosphoribosylaminoimidazolecarboxamide formyltransferase / IMP cyclohydrolase: purH.

Adenine ribonucleotide degradation, AMP => Urate (module M00958, partly present)
1. AMP => IMP. Reaction R00181. No gene is listed for this step.
2. IMP => Inosine. IMP + H2O <=> Inosine + Orthophosphate (R01126, EC 3.1.3.5). Catalysed by 5'/3'-nucleotidase: umpG (ACBT_1967).
3. From the substrate of step 1: AMP => Adenosine. AMP + H2O <=> Adenosine + Orthophosphate (R00183, EC 3.1.3.5). Catalysed by 5'/3'-nucleotidase: umpG.
4. Adenosine => Inosine. Adenosine + H2O <=> Inosine + Ammonia (R01560, EC 3.5.4.4). Catalysed by purine-nucleoside/S-methyl-5'-thioadenosine phosphorylase / adenosine deaminase: ACBT_1430.
5. Inosine <=> Hypoxanthine. Inosine + Orthophosphate <=> Hypoxanthine + alpha-D-Ribose 1-phosphate (R01863, EC 2.4.2.1). Catalysed by purine-nucleoside/S-methyl-5'-thioadenosine phosphorylase / adenosine deaminase: ACBT_1430; purine/pyrimidine-nucleoside phosphorylase: ACBT_1099, ACBT_1624.
6. Hypoxanthine => Xanthine. Reaction R01768 or R01769. No gene is listed for this step.
7. Xanthine => Urate. Reaction R02103 or R02107. No gene is listed for this step.

Guanine ribonucleotide degradation, GMP => Urate (module M00959, partly present)
1. GMP => Guanosine. GMP + H2O <=> Guanosine + Orthophosphate (R01227, EC 3.1.3.5). Catalysed by 5'/3'-nucleotidase: umpG.
2. Guanosine <=> Guanine. Guanosine + Orthophosphate <=> Guanine + alpha-D-Ribose 1-phosphate (R02147, EC 2.4.2.1). Catalysed by purine-nucleoside/S-methyl-5'-thioadenosine phosphorylase / adenosine deaminase: ACBT_1430; purine/pyrimidine-nucleoside phosphorylase: ACBT_1099, ACBT_1624.
3. Guanine => Xanthine. Reaction R01676. No gene is listed for this step.
4. Xanthine => Urate. Reaction R02103 or R02107. No gene is listed for this step.

Further reactions
- D-Ribose 5-phosphate => 5-Phospho-alpha-D-ribose 1-diphosphate. ATP + D-Ribose 5-phosphate <=> AMP + 5-Phospho-alpha-D-ribose 1-diphosphate (R01049, EC 2.7.6.1). Catalysed by ribose-phosphate pyrophosphokinase: prs (ACBT_0823).
- 1-(5'-Phosphoribosyl)-5-amino-4-imidazolecarboxamide <=> 5-Amino-4-imidazolecarboxyamide. 1-(5'-Phosphoribosyl)-5-amino-4-imidazolecarboxamide + Diphosphate <=> 5-Amino-4-imidazolecarboxyamide + 5-Phospho-alpha-D-ribose 1-diphosphate (R04378, EC 2.4.2.7). Catalysed by adenine phosphoribosyltransferase: apt (ACBT_1650).
- Adenine => Hypoxanthine. Adenine + H2O <=> Hypoxanthine + Ammonia (R01244, EC 3.5.4.2). Catalysed by adenine deaminase: adeC (ACBT_1365).
- dAMP <=> dADP. ATP + dAMP <=> ADP + dADP (R01547, EC 2.7.4.3). Catalysed by adenylate kinase: adk, adkII.
- dAMP <=> Deoxyadenosine. dAMP + H2O <=> Deoxyadenosine + Orthophosphate (R02088, EC 3.1.3.5). Catalysed by 5'/3'-nucleotidase: umpG.
- AMP <=> Adenine. AMP + Diphosphate <=> Adenine + 5-Phospho-alpha-D-ribose 1-diphosphate (R00190, EC 2.4.2.7). Catalysed by adenine phosphoribosyltransferase: apt.
- Adenosine <=> Adenine. Adenosine + Orthophosphate <=> Adenine + alpha-D-Ribose 1-phosphate (R01561, EC 2.4.2.1). Catalysed by purine-nucleoside/S-methyl-5'-thioadenosine phosphorylase / adenosine deaminase: ACBT_1430; purine/pyrimidine-nucleoside phosphorylase: ACBT_1099, ACBT_1624.
- Xanthine => Xanthosine 5'-phosphate. Xanthosine 5'-phosphate + Diphosphate <=> Xanthine + 5-Phospho-alpha-D-ribose 1-diphosphate (R02142, EC 2.4.2.22). Catalysed by xanthine phosphoribosyltransferase: ACBT_1460.
- Xanthosine 5'-phosphate => Xanthosine. Xanthosine 5'-phosphate + H2O <=> Xanthosine + Orthophosphate (R02719, EC 3.1.3.5). Catalysed by 5'/3'-nucleotidase: umpG.
- Xanthosine <=> Xanthine. Xanthosine + Orthophosphate <=> Xanthine + alpha-D-Ribose 1-phosphate (R02297, EC 2.4.2.1). Catalysed by purine/pyrimidine-nucleoside phosphorylase: ACBT_1099, ACBT_1624.
- ADP => P1,P4-Bis(5'-adenosyl)tetraphosphate. ADP + ATP <=> Orthophosphate + P1,P4-Bis(5'-adenosyl)tetraphosphate (R00126, EC 2.7.7.53). Catalysed by ATP adenylyltransferase: ACBT_1613.
- ATP => dATP. ATP + Formate <=> dATP + CO2 + H2O (R11634, EC 1.1.98.6). Catalysed by ribonucleoside-triphosphate reductase (formate): nrdD2 (ACBT_1356).
- Guanine => GMP. GMP + Diphosphate <=> Guanine + 5-Phospho-alpha-D-ribose 1-diphosphate (R01229, EC 2.4.2.22). Catalysed by xanthine phosphoribosyltransferase: ACBT_1460.
- dGTP => dGMP. dGTP + H2O <=> dGMP + Diphosphate (R01855, EC 3.6.1.-). Catalysed by XTP/dITP diphosphohydrolase: ACBT_1714.
- dGMP <=> Deoxyguanosine. dGMP + H2O <=> Deoxyguanosine + Orthophosphate (R01968, EC 3.1.3.5). Catalysed by 5'/3'-nucleotidase: umpG.
- dGMP <=> dGDP. ATP + dGMP <=> ADP + dGDP (R02090, EC 2.7.4.8). Catalysed by guanylate kinase: gmk.
- N6-Succino-2-amino-2'-deoxyadenylate => dZMP. N6-Succino-2-amino-2'-deoxyadenylate <=> dZMP + Fumarate (R12851, EC 4.3.2.2). Catalysed by adenylosuccinate lyase: purB.
- dZMP => dZDP. dZMP + ATP <=> dZDP + ADP (R12852, EC 2.7.4.8). Catalysed by guanylate kinase: gmk.
- dZDP => dZTP. dZDP + ATP <=> dZTP + ADP (R12853, EC 2.7.4.6). Catalysed by nucleoside-diphosphate kinase: ndk.
- GTP => Guanosine 3'-diphosphate 5'-triphosphate. ATP + GTP <=> AMP + Guanosine 3'-diphosphate 5'-triphosphate (R00429, EC 2.7.6.5). Catalysed by GTP diphosphokinase / guanosine-3',5'-bis(diphosphate) 3'-diphosphatase: spoT (ACBT_1665).
- Guanosine 3'-diphosphate 5'-triphosphate <=> Guanosine 3',5'-bis(diphosphate). Guanosine 3'-diphosphate 5'-triphosphate + H2O <=> Guanosine 3',5'-bis(diphosphate) + Orthophosphate (R03409, EC 3.6.1.11, 3.6.1.40). Catalysed by exopolyphosphatase / guanosine-5'-triphosphate,3'-diphosphate pyrophosphatase: gppA (ACBT_0704), ACBT_1199.
- Guanosine 3',5'-bis(diphosphate) <=> GDP. Guanosine 3',5'-bis(diphosphate) + H2O <=> GDP + Diphosphate (R00336, EC 3.1.7.2). Catalysed by GTP diphosphokinase / guanosine-3',5'-bis(diphosphate) 3'-diphosphatase: spoT.
- GTP => dGTP. GTP + Formate <=> dGTP + CO2 + H2O (R11633, EC 1.1.98.6). Catalysed by ribonucleoside-triphosphate reductase (formate): nrdD2.
- IDP <=> ITP. ATP + IDP <=> ADP + ITP (R00722, EC 2.7.4.6). Catalysed by nucleoside-diphosphate kinase: ndk.
- ITP => IMP. ITP + H2O <=> IMP + Diphosphate (R00720, EC 3.6.1.66). Catalysed by XTP/dITP diphosphohydrolase: ACBT_1714.
- alpha-D-Ribose 1-phosphate <=> D-Ribose 5-phosphate (R01057, EC 5.4.2.2). Catalysed by phosphomannomutase / phosphoglucomutase: ACBT_1275.
- XTP => Xanthosine 5'-phosphate. XTP + H2O <=> Xanthosine 5'-phosphate + Diphosphate (R02720, EC 3.6.1.66). Catalysed by XTP/dITP diphosphohydrolase: ACBT_1714.
- dIDP <=> dITP. ATP + dIDP <=> ADP + dITP (R03530, EC 2.7.4.6). Catalysed by nucleoside-diphosphate kinase: ndk.
- dITP => 2'-Deoxyinosine 5'-phosphate. dITP + H2O <=> 2'-Deoxyinosine 5'-phosphate + Diphosphate (R03531, EC 3.6.1.66). Catalysed by XTP/dITP diphosphohydrolase: ACBT_1714.
- 2',3'-Cyclic AMP => 3'-AMP. 2',3'-Cyclic AMP + H2O <=> 3'-AMP (R03537, EC 3.1.4.16). Catalysed by 2',3'-cyclic-nucleotide 2'-phosphodiesterase: ACBT_1811.
- 3'-AMP => Adenosine. 3'-AMP + H2O <=> Adenosine + Orthophosphate (R01562, EC 3.1.3.6). Catalysed by 5'/3'-nucleotidase: umpG.
- 2',3'-Cyclic GMP => Guanosine 3'-phosphate. 2',3'-Cyclic GMP + H2O <=> Guanosine 3'-phosphate (R05135, EC 3.1.4.16). Catalysed by 2',3'-cyclic-nucleotide 2'-phosphodiesterase: ACBT_1811.
- Guanosine 3'-phosphate => Guanosine. Guanosine 3'-phosphate + H2O <=> Guanosine + Orthophosphate (R02148, EC 3.1.3.6). Catalysed by 5'/3'-nucleotidase: umpG.
- Sulfate => Adenylyl sulfate. ATP + Sulfate <=> Diphosphate + Adenylyl sulfate (R00529, EC 2.7.7.4). Catalysed by sulfate adenylyltransferase subunit 1: cysN (ACBT_0017); sulfate adenylyltransferase subunit 2: cysD (ACBT_0018).
- Adenylyl sulfate => P1,P4-Bis(5'-adenosyl)tetraphosphate. Adenylyl sulfate + ATP <=> Sulfate + P1,P4-Bis(5'-adenosyl)tetraphosphate (R01618, EC 2.7.7.53). Catalysed by ATP adenylyltransferase: ACBT_1613.

Modules complete in this genome
- Adenine ribonucleotide biosynthesis, IMP => ADP,ATP (M00049)
- Guanine ribonucleotide biosynthesis, IMP => GDP,GTP (M00050)
- Deoxyribonucleotide biosynthesis, ADP/GDP/CDP/UDP => dATP/dGTP/dCTP/dUTP (M00053)
- PRPP biosynthesis, ribose-5P => PRPP (M00005)
